Glycine biosynthesis in Streptomyces argyrophylli

Class: Amino-acid biosynthesis. Proteins placed by automatic annotation (unreviewed entries).

Sub-pathway: glycine from L-serine
Step 1 of 1: glycine hydroxymethyltransferase (EC 2.1.2.1). Genes: glyA (HKX69_13235, A0A6M4PIJ6), glyA (HKX69_10360, A0A6M4PJN0), glyA (HKX69_10940, A0A6M4PJX4)
  (6R)-5,10-methylene-5,6,7,8-tetrahydrofolate + glycine + H2O = (6S)-5,6,7,8-tetrahydrofolate + L-serine [RHEA:15481]
